# Protein biosynthesis > organelle machinery > mitochondrial ribosome > large ribosomal subunit proteome > component mtRPL11

Organism: Actinidia chinensis
Source: MapMan bin assignment (PLAZA 5.0)

Genes assigned to this bin (1):
- Actinidia28748

Identifier: 17.7.1.1.11
Parent bin: Protein biosynthesis > organelle machinery > mitochondrial ribosome > large ribosomal subunit proteome
